Organism: Desulfosporosinus meridiei DSM 13257. Proteins placed by automatic annotation (unreviewed entries).

Sub-pathway: L-homocysteine from S-adenosyl-L-homocysteine
Step 1 of 1: adenosylhomocysteinase (EC 3.13.2.1). Genes: ahcY (Desmer_1658, J7IWY1)
  S-adenosyl-L-homocysteine + H2O = L-homocysteine + adenosine [RHEA:21708]

Pathway: L-homocysteine biosynthesis (amino-acid biosynthesis) in Desulfosporosinus meridiei DSM 13257.
